One subsystem of EMBL GEMs Micromonospora nigra DSM 43818, a genome-scale metabolic model of Micromonospora nigra DSM 43818: 3 reactions and 4 genes.
The model file names no subsystems; reactions are grouped by the subsystem or pathway that their identifiers have in BiGG, VMH, KEGG or MetaCyc, so a group may be only a fragment of its pathway.

1. Glutaminase, EC 6.3.5.5
   L-Glutamine + H2O → L-Glutamate + Ammonium  (cytosol)
   Genes: WP_091089360.1

2. Glutamate dehydrogenase  NAD, EC 1.4.1.4
   L-Glutamate + H2O + NAD+ → 2-Oxoglutarate + H+ + NADH + Ammonium  (cytosol)
   Genes: WP_091078371.1

3. Glutamate synthase (NADPH), EC 1.4.1.13
   2-Oxoglutarate + L-Glutamine + H+ + NADPH → 2 L-Glutamate + NADP+  (cytosol)
   Genes: WP_091076482.1 and WP_091076486.1

Genes: WP_091078371.1, WP_091089360.1, WP_091076482.1, WP_091076486.1

Subsystem: Glutamate metabolism